Organism: Lolium perenne
Source: MapMan bin assignment (PLAZA 5.0)

Genes assigned to this bin (1):
- V3.Lp_chr2_0G4468

MapMan bin: Protein homeostasis > autophagy > nucleation complexes > complex-I component ATG14
Identifier: 19.3.2.5
Parent bin: Protein homeostasis > autophagy > nucleation complexes
